Organism: Sequoiadendron giganteum
Source: MapMan bin assignment (PLAZA 5.0)

ATPase components (7):
SEGI_30197 SEGI_00905 SEGI_35431 SEGI_27476 SEGI_08414 SEGI_09246 SEGI_40834

Non-ATPase components (20):
SEGI_25283 SEGI_21425 SEGI_07914 SEGI_03705 SEGI_16733 SEGI_11838 SEGI_14233 SEGI_23544 SEGI_19131 SEGI_31389 SEGI_02834 SEGI_36301 SEGI_19304 SEGI_14724 SEGI_41616 SEGI_23551 SEGI_11970 SEGI_32179 SEGI_41158 SEGI_01710

MapMan bin: Protein homeostasis > ubiquitin-proteasome system > 26S proteasome > 19S regulatory particle
Identifier: 19.2.5.2
Parent bin: Protein homeostasis > ubiquitin-proteasome system > 26S proteasome
Child terms with annotated genes: Protein homeostasis > ubiquitin-proteasome system > 26S proteasome > 19S regulatory particle > ATPase components (7); Protein homeostasis > ubiquitin-proteasome system > 26S proteasome > 19S regulatory particle > non-ATPase components (20)
